One subsystem of 16bestgem Heterosigma akashiwo, a genome-scale metabolic model of Heterosigma akashiwo: 4 reactions and 2 genes.

1. S-Adenosyl-L-methionine:catechol O-methyltransferase
   S-adenosyl-L-methionine + (R)-noradrenaline → normetanephrine + S-adenosyl-L-homocysteine + H+  (cytosol)
   Genes: H_akashiwo_Contig1498_6_1 and H_akashiwo_Contig1469_1_1

2. S-Adenosyl-L-methionine:catechol O-methyltransferase
   (R)-adrenaline + S-adenosyl-L-methionine → metanephrine + S-adenosyl-L-homocysteine + H+  (cytosol)
   Genes: H_akashiwo_Contig1498_6_1 and H_akashiwo_Contig1469_1_1

3. 3,4-dihydroxyphenylglycol O-methyltransferase
   S-adenosyl-L-methionine + 3,4-dihydroxyphenylglycol → 3-methoxy-4-hydroxyphenylglycol + S-adenosyl-L-homocysteine + H+  (cytosol)
   Genes: H_akashiwo_Contig1498_6_1 and H_akashiwo_Contig1469_1_1

4. 3,4-dihydroxymandelate O-methyltransferase
   S-adenosyl-L-methionine + 3,4-dihydroxymandelate → vanillylmandelate + S-adenosyl-L-homocysteine + H+  (cytosol)
   Genes: H_akashiwo_Contig1498_6_1 and H_akashiwo_Contig1469_1_1

Genes: H_akashiwo_Contig1498_6_1, H_akashiwo_Contig1469_1_1

Subsystem: noradrenaline and adrenaline degradation